Pyridoxal phosphate biosynthesis in Mogibacterium diversum CCUG 47132

Genome GCF_002998925.1 (Clostridia); 4 of 8 orthologous groups present.

- PdxB, 4-phosphoerythronate dehydrogenase (COG1052; EC 1.1.1.290): C5Q96_RS01410 (WP_106056527.1, 333 aa)
- dxs, Deoxyxylulose-5-phosphate synthase (COG1154; EC 2.2.1.7): C5Q96_RS02625 (WP_106056889.1, 625 aa)
- pdxA, 4-hydroxy-L-threonine phosphate dehydrogenase PdxA (COG1995; EC 1.1.1.262): C5Q96_RS00895 (WP_106056324.1, 332 aa)
- pdxK, Pyridoxal/pyridoxine/pyridoxamine kinase (COG2240; EC 2.7.1.35): C5Q96_RS06465 (WP_106057562.1, 277 aa)
Not found in this genome: pdxJ (COG0854), pdxH (COG0259), SNZ1 (COG0214), SNZ2 (COG0311)
